Pantothenate and CoA biosynthesis - Agromyces larvae
KEGG pathway alav00770
Organism: Agromyces larvae (Prokaryotes > Bacteria > Actinomycetota > Agromyces)
Derived from the reference map by orthology, which does not show that the pathway is active here.
Class: Metabolism > Metabolism of cofactors and vitamins

[Pantothenate biosynthesis, valine/L-aspartate => pantothenate (module M00119, complete in this genome)]
1. L-Valine <=> 3-Methyl-2-oxobutanoic acid. L-Valine + 2-Oxoglutarate <=> 3-Methyl-2-oxobutanoic acid + L-Glutamate (R01214, EC 2.6.1.42). Catalysed by branched-chain amino acid aminotransferase: MTO99_06675.
2. 3-Methyl-2-oxobutanoic acid => 2-Dehydropantoate. 5,10-Methylenetetrahydrofolate + 3-Methyl-2-oxobutanoic acid + H2O <=> Tetrahydrofolate + 2-Dehydropantoate (R01226, EC 2.1.2.11). Catalysed by 3-methyl-2-oxobutanoate hydroxymethyltransferase: panB (MTO99_04365).
3. 2-Dehydropantoate <=> (R)-Pantoate. (R)-Pantoate + NADP+ <=> 2-Dehydropantoate + NADPH + H+ (R02472, EC 1.1.1.169). Catalysed by 2-dehydropantoate 2-reductase: MTO99_02345.
4. New starting compound: L-Aspartate => beta-Alanine. L-Aspartate <=> beta-Alanine + CO2 (R00489, EC 4.1.1.11). Catalysed by aspartate 1-decarboxylase: MTO99_11980.
5. (R)-Pantoate + beta-Alanine => Pantothenate. ATP + (R)-Pantoate + beta-Alanine <=> AMP + Diphosphate + Pantothenate (R02473, EC 6.3.2.1). Catalysed by pantoate--beta-alanine ligase: panC (MTO99_10900).

[Coenzyme A biosynthesis, pantothenate => CoA (module M00120, complete in this genome)]
1. Pantothenate => D-4'-Phosphopantothenate. ATP + Pantothenate <=> ADP + D-4'-Phosphopantothenate (R03018, EC 2.7.1.33). Catalysed by type I pantothenate kinase: coaA (MTO99_10315).
2. D-4'-Phosphopantothenate => (R)-4'-Phosphopantothenoyl-L-cysteine. CTP + D-4'-Phosphopantothenate + L-Cysteine <=> CMP + Diphosphate + (R)-4'-Phosphopantothenoyl-L-cysteine (R04231, EC 6.3.2.5). Catalysed by phosphopantothenoylcysteine decarboxylase / phosphopantothenate---cysteine ligase: coaBC (MTO99_05385).
3. (R)-4'-Phosphopantothenoyl-L-cysteine => Pantetheine 4'-phosphate. (R)-4'-Phosphopantothenoyl-L-cysteine <=> Pantetheine 4'-phosphate + CO2 (R03269, EC 4.1.1.36). Catalysed by phosphopantothenoylcysteine decarboxylase / phosphopantothenate---cysteine ligase: coaBC.
4. Pantetheine 4'-phosphate <=> Dephospho-CoA. ATP + Pantetheine 4'-phosphate <=> Diphosphate + Dephospho-CoA (R03035, EC 2.7.7.3). Catalysed by pantetheine-phosphate adenylyltransferase: coaD (MTO99_06470).
5. Dephospho-CoA => CoA. ATP + Dephospho-CoA <=> ADP + CoA (R00130, EC 2.7.1.24). Catalysed by dephospho-CoA kinase: coaE (MTO99_05250).

[Further reactions]
- 3-Aminopropanal => beta-Alanine. 3-Aminopropanal + NAD+ + H2O <=> beta-Alanine + NADH + H+ (R00904, EC 1.2.1.3). Catalysed by aldehyde dehydrogenase (NAD+): MTO99_02390.
- CoA + Apo-[acyl-carrier protein] => Acyl-carrier protein + Adenosine 3',5'-bisphosphate. CoA + Apo-[acyl-carrier protein] <=> Adenosine 3',5'-bisphosphate + Acyl-carrier protein (R01625, EC 2.7.8.7, 2.7.8.-). Catalysed by holo-[acyl-carrier protein] synthase: MTO99_10305, acpS (MTO99_11240); 4'-phosphopantetheinyl transferase: MTO99_02250.
- Pyruvate => (S)-2-Acetolactate. (S)-2-Acetolactate + CO2 <=> 2 Pyruvate (R00226, EC 2.2.1.6). Catalysed by acetolactate synthase I/II/III large subunit: MTO99_06720; acetolactate synthase I/III small subunit: ilvN (MTO99_06715).
- (S)-2-Acetolactate => (R)-2,3-Dihydroxy-3-methylbutanoate. (R)-2,3-Dihydroxy-3-methylbutanoate + NADP+ <=> (S)-2-Acetolactate + NADPH + H+ (R04439, EC 1.1.1.86). Catalysed by ketol-acid reductoisomerase: ilvC (MTO99_06710).
- (R)-2,3-Dihydroxy-3-methylbutanoate => 3-Methyl-2-oxobutanoic acid. (R)-2,3-Dihydroxy-3-methylbutanoate <=> 3-Methyl-2-oxobutanoic acid + H2O (R04441, EC 4.2.1.9). Catalysed by dihydroxy-acid dehydratase: ilvD (MTO99_06725).
- 5,6-Dihydrouracil => 3-Ureidopropionate. 5,6-Dihydrouracil + H2O <=> 3-Ureidopropionate (R02269, EC 3.5.2.2). Catalysed by dihydropyrimidinase: hydA (MTO99_13260).
- 3-Ureidopropionate => beta-Alanine. 3-Ureidopropionate + H2O <=> beta-Alanine + CO2 + Ammonia (R00905, EC 3.5.1.6). Catalysed by beta-ureidopropionase: MTO99_13265.
- Pantetheine => Pantetheine 4'-phosphate. ATP + Pantetheine <=> ADP + Pantetheine 4'-phosphate (R02971, EC 2.7.1.33). Catalysed by type I pantothenate kinase: coaA.
- N-((R)-Pantothenoyl)-L-cysteine => (R)-4'-Phosphopantothenoyl-L-cysteine. ATP + N-((R)-Pantothenoyl)-L-cysteine <=> ADP + (R)-4'-Phosphopantothenoyl-L-cysteine (R04391, EC 2.7.1.33). Catalysed by type I pantothenate kinase: coaA.

[Modules complete in this genome]
- Valine/isoleucine biosynthesis, pyruvate => valine / 2-oxobutanoate => isoleucine (M00019)
- Pantothenate biosynthesis, valine/L-aspartate => pantothenate (M00119)
- Coenzyme A biosynthesis, pantothenate => CoA (M00120)
